L-arginine degradation via AST pathway in Alteromonas portus

Class: Amino-acid degradation. Proteins placed by automatic annotation (unreviewed entries).

Sub-pathway: L-glutamate and succinate from L-arginine
Step 2 of 5: N-succinylarginine dihydrolase (EC 3.5.3.23). Genes: astB (E5672_05340, A0A4U0ZI31)
  N(2)-succinyl-L-arginine + 2 H2O + 2 H(+) = N(2)-succinyl-L-ornithine + 2 NH4(+) + CO2 [RHEA:19533]
Step 4 of 5: succinylglutamate-semialdehyde dehydrogenase (EC 1.2.1.71). Genes: astD (E5672_18400, A0A4U0ZBQ4)
  N-succinyl-L-glutamate 5-semialdehyde + NAD(+) + H2O = N-succinyl-L-glutamate + NADH + 2 H(+) [RHEA:10812]
Step 5 of 5: succinylglutamate desuccinylase (EC 3.5.1.96). Genes: astE (E5672_04670, A0A4U0ZHC5)
  N-succinyl-L-glutamate + H2O = L-glutamate + succinate [RHEA:15169]
